Cell cycle organisation > mitosis and meiosis > sister chromatid separation > cohesin regulator complex > component SMC3/TTN7
Eragrostis curvula, MapMan bin assignment (PLAZA 5.0)

Identifier: 13.3.4.1.2
Parent bin: Cell cycle organisation > mitosis and meiosis > sister chromatid separation > cohesin regulator complex

Genes assigned to this bin (8):
EJB05_00754, EJB05_29099, EJB05_29114, EJB05_29119, EJB05_29130, EJB05_29149, EJB05_29155, EJB05_57464
